# Ribosome - Thermococcus profundus
KEGG pathway tprf03010
Organism: Thermococcus profundus (Prokaryotes > Archaea > Methanobacteriota > Thermococcus)
Genes are placed on KEGG's reference pathway by orthology. The organism may not use every step.
Class: Genetic Information Processing > Translation

[Genes]
  A3L09_02770: 30S ribosomal protein S2 [K02967]
  A3L09_02565: 30S ribosomal protein S3 [K02982]
  A3L09_02715: 30S ribosomal protein S4 [K02986]
  A3L09_02640: 30S ribosomal protein S5 [K02988]
  A3L09_02990: 30S ribosomal protein S7 [K02992]
  A3L09_02615: 30S ribosomal protein S8 [K02994]
  A3L09_02745: 30S ribosomal protein S9 [K02996]
  rps10p (A3L09_04680): 30S ribosomal protein S10 [K02946]
  A3L09_02720: 30S ribosomal protein S11 [K02948]
  A3L09_02985: 30S ribosomal protein S12 [K02950]
  A3L09_02710: 30S ribosomal protein S13 [K02952]
  rps14P (A3L09_02610): 30S ribosomal protein S14 [K02954]
  A3L09_08340: 30S ribosomal protein S15 [K02956]
  A3L09_02585: 30S ribosomal protein S17 [K02961]
  rps19p (A3L09_02555): 30S ribosomal protein S19 [K02965]
  A3L09_08355: 30S ribosomal protein S3Ae [K02984]
  A3L09_02600: 30S ribosomal protein S4e [K02987]
  A3L09_05110: 30S ribosomal protein S6 [K02991]
  A3L09_08860: 30S ribosomal protein S8e [K02995]
  A3L09_08780: 30S ribosomal protein S17e [K02962]
  A3L09_04200: 30S ribosomal protein S19 [K02966]
  A3L09_09675: 30S ribosomal protein S24 [K02974]
  rps27e (A3L09_07220): 30S ribosomal protein S27 [K02978]
  A3L09_09670: 30S ribosomal protein S27 [K02977]
  A3L09_00620: 30S ribosomal protein S28 [K02979]
  A3L09_09760: 50S ribosomal protein L1 [K02863]
  rpl2p (A3L09_02550): 50S ribosomal protein L2 [K02886]
  A3L09_02535: 50S ribosomal protein L3 [K02906]
  A3L09_02605: 50S ribosomal protein L5 [K02931]
  A3L09_02620: 50S ribosomal protein L6 [K02933]
  rplP0 (A3L09_09755): acidic ribosomal protein P0 [K02864]
  A3L09_09765: 50S ribosomal protein L11 [K02867]
  rpl12p (A3L09_09750): 50S ribosomal protein P1 [K02869]
  A3L09_02740: 50S ribosomal protein L13 [K02871]
  A3L09_02590: 50S ribosomal protein L14 [K02874]
  A3L09_02650: 50S ribosomal protein L15 [K02876]
  A3L09_02635: 50S ribosomal protein L18 [K02881]
  A3L09_02560: 50S ribosomal protein L22 [K02890]
  A3L09_02545: 50S ribosomal protein L23 [K02892]
  rpl24p (A3L09_02595): 50S ribosomal protein L24 [K02895]
  A3L09_02570: 50S ribosomal protein L29 [K02904]
  rpl30p (A3L09_02645): 50S ribosomal protein L30 [K02907]
  rpl4lp (A3L09_02540): 50S ribosomal protein L4 [K02930]
  rpl7ae (A3L09_00615): 50S ribosomal protein L7Ae [K02936]
  A3L09_02515: 50S ribosomal protein L16 [K02866]
  A3L09_02680: 50S ribosomal protein L14e [K02875]
  A3L09_03685: 50S ribosomal protein L15e [K02877]
  A3L09_02735: 50S ribosomal protein L18e [K02883]
  A3L09_02630: 50S ribosomal protein L19 [K02885]
  A3L09_08205: 50S ribosomal protein L21 [K02889]
  A3L09_00625: 50S ribosomal protein L24 [K02896]
  A3L09_02975: 50S ribosomal protein L30 [K02908]
  A3L09_07465: 50S ribosomal protein L31 [K02910]
  rpl32e (A3L09_02625): 50S ribosomal protein L32 [K02912]
  rpl34e (A3L09_02670): 50S ribosomal protein L34 [K02915]
  A3L09_07940: 50S ribosomal protein L35 [K02917]
  rpl37e (A3L09_05215): 50S ribosomal protein L37 [K02922]
  rpl37ae (A3L09_08720): 50S ribosomal protein L37Ae [K02921]
  rpl39e (A3L09_07470): 50S ribosomal protein L39 [K02924]
  A3L09_02780: 50S ribosomal protein L40 [K02927]
  A3L09_06135: LSU ribosomal protein L41E [K02928]
  A3L09_07225: 50S ribosomal protein L44 [K02929]
  A3L09_07455: 50S ribosomal protein L18a [K02944]
  A3L09_02215: 16S ribosomal RNA [K01977]
  A3L09_02225: 23S ribosomal RNA [K01980]
  rrf (A3L09_08805): 5S ribosomal RNA [K01985]
  rrf (A3L09_04545): 5S ribosomal RNA [K01985]
